Pathway: Cysteine and methionine metabolism - Aromatoleum aromaticum
KEGG pathway eba00270
Organism: Aromatoleum aromaticum (Prokaryotes > Bacteria > Betaproteobacteria > Aromatoleum)
The steps and any description are KEGG's general ones. This genome's genes are matched to them by orthology.
Class: Metabolism > Amino acid metabolism

Cysteine and methionine are sulfur-containing amino acids. Cysteine is synthesized from serine through different pathways in different organism groups. In bacteria and plants, cysteine is converted from serine (via acetylserine) by transfer of hydrogen sulfide. In animals, methionine-derived homocysteine is used as sulfur source and its condensation product with serine (cystathionine) is converted to cysteine. Cysteine is metabolized to pyruvate in multiple routes. Methionine is an essential amino acid, which animals cannot synthesize. In bacteria and plants, methionine is synthesized from aspartate. S-Adenosylmethionine (SAM), synthesized from methionine and ATP, is a methyl group donor in many important transfer reactions including DNA methylation for regulation of gene expression. SAM may also be used to regenerate methionine in the methionine salvage pathway.

## Cysteine biosynthesis, serine => cysteine (module M00021, complete in this genome)
(1) L-Serine <=> O-Acetyl-L-serine. L-Serine + Acetyl-CoA <=> O-Acetyl-L-serine + CoA (R00586, EC 2.3.1.30). Catalysed by serine O-acetyltransferase: cysE (ebA6405).
(2) O-Acetyl-L-serine + Hydrogen sulfide => L-Cysteine. O-Acetyl-L-serine + Hydrogen sulfide <=> L-Cysteine + Acetate (R00897, EC 2.5.1.47). Catalysed by cysteine synthase: cysK (ebA4678).

## Methionine biosynthesis, aspartate => homoserine => methionine (module M00017, partly present)
(1) L-Aspartate => 4-Phospho-L-aspartate. ATP + L-Aspartate <=> ADP + 4-Phospho-L-aspartate (R00480, EC 2.7.2.4). Catalysed by aspartate kinase: lysC (ebA637).
(2) 4-Phospho-L-aspartate => L-Aspartate 4-semialdehyde. L-Aspartate 4-semialdehyde + Orthophosphate + NADP+ <=> 4-Phospho-L-aspartate + NADPH + H+ (R02291, EC 1.2.1.11). Catalysed by aspartate-semialdehyde dehydrogenase: asd (ebA4761).
(3) L-Aspartate 4-semialdehyde <=> L-Homoserine. L-Homoserine + NAD+ <=> L-Aspartate 4-semialdehyde + NADH + H+ (R01773, EC 1.1.1.3). Catalysed by homoserine dehydrogenase: thrA (ebA4952). Alternatively: L-Homoserine + NADP+ <=> L-Aspartate 4-semialdehyde + NADPH + H+ (R01775, EC 1.1.1.3). Catalysed by homoserine dehydrogenase: thrA.
(4) L-Homoserine <=> O-Succinyl-L-homoserine. Succinyl-CoA + L-Homoserine <=> CoA + O-Succinyl-L-homoserine (R01777, EC 2.3.1.46). Catalysed by homoserine O-acetyltransferase/O-succinyltransferase: metX (ebA2806).
(5) O-Succinyl-L-homoserine => L-Cystathionine. Reaction R03260. No gene is listed for this step.
(6) From the product of step 3: L-Homoserine => O-Phospho-L-homoserine. Reaction R01771. No gene is listed for this step.
(7) O-Phospho-L-homoserine => L-Cystathionine. Reaction R13363. No gene is listed for this step.
(8) L-Cystathionine => L-Homocysteine. L-Cystathionine + H2O <=> L-Homocysteine + Ammonia + Pyruvate (R01286, EC 4.4.1.13). Catalysed by cysteine-S-conjugate beta-lyase: ebA3862.
(9) L-Homocysteine => L-Methionine. 5-Methyltetrahydrofolate + L-Homocysteine <=> Tetrahydrofolate + L-Methionine (R00946, EC 2.1.1.13). Catalysed by 5-methyltetrahydrofolate--homocysteine methyltransferase: metH (ebA3184).

## Methionine degradation (module M00035, partly present)
(1) L-Methionine => S-Adenosyl-L-methionine. Orthophosphate + Diphosphate + S-Adenosyl-L-methionine <=> ATP + L-Methionine + H2O (R00177, EC 2.5.1.6). Catalysed by S-adenosylmethionine synthetase: metK (ebA3942).
(2) S-Adenosyl-L-methionine => S-Adenosyl-L-homocysteine. S-Adenosyl-L-methionine + DNA cytosine <=> S-Adenosyl-L-homocysteine + 5-Methylcytosine in DNA (R04858, EC 2.1.1.37). Catalysed by DNA (cytosine-5)-methyltransferase 1: dcm (ebA6339).
(3) S-Adenosyl-L-homocysteine => L-Homocysteine. S-Adenosyl-L-homocysteine + H2O <=> Adenosine + L-Homocysteine (R00192, EC 3.13.2.1). Catalysed by adenosylhomocysteinase: ahcY (ebA1874).
(4) L-Serine + L-Homocysteine => L-Cystathionine. Reaction R01290. No gene is listed for this step.

## Further reactions
* S-Adenosylmethioninamine => 5'-Methylthioadenosine. S-Adenosylmethioninamine + Putrescine <=> 5'-Methylthioadenosine + Spermidine (R01920, EC 2.5.1.16). Catalysed by spermidine synthase: speE (ebA2152), ebA4197, ebA6454.
* 5'-Methylthioadenosine => S-Methyl-5-thio-D-ribose 1-phosphate. 5'-Methylthioadenosine + Orthophosphate <=> Adenine + S-Methyl-5-thio-D-ribose 1-phosphate (R01402, EC 2.4.2.28). Catalysed by purine-nucleoside/S-methyl-5'-thioadenosine phosphorylase / adenosine deaminase: ebA4726.
* S-Methyl-5-thio-D-ribose 1-phosphate <=> S-Methyl-5-thio-D-ribulose 1-phosphate (R04420, EC 5.3.1.23). Catalysed by methylthioribose-1-phosphate isomerase: ebA3889.
* 4-Methylthio-2-oxobutanoic acid => L-Methionine. 4-Methylthio-2-oxobutanoic acid + L-Glutamate <=> L-Methionine + 2-Oxoglutarate (R07396, EC 2.6.1.57). Catalysed by aromatic-amino-acid transaminase: tyrB (ebA5437), pat (ebA596).
* Methanethiol => L-Methionine. O-Acetyl-L-homoserine + Methanethiol <=> L-Methionine + Acetate (R00651, EC 2.5.1.49). Catalysed by O-acetylhomoserine (thiol)-lyase: metB (ebA4861), metY (ebA6307).
* 5'-Methylthioadenosine => 5'-S-Methyl-5'-thioinosine. 5'-Methylthioadenosine + H2O <=> 5'-S-Methyl-5'-thioinosine + Ammonia (R09660, EC 3.5.4.31). Catalysed by 5-methylthioadenosine/S-adenosylhomocysteine deaminase: ebA911.
* 5'-S-Methyl-5'-thioinosine => S-Methyl-5-thio-D-ribose 1-phosphate. 5'-S-Methyl-5'-thioinosine + Orthophosphate <=> Hypoxanthine + S-Methyl-5-thio-D-ribose 1-phosphate (R09668, EC 2.4.2.44). Catalysed by 5'-methylthioinosine phosphorylase: ebA6375.
* S-Inosyl-L-homocysteine => S-Adenosyl-L-homocysteine. S-Adenosyl-L-homocysteine + H2O <=> S-Inosyl-L-homocysteine + Ammonia (R00193, EC 3.5.4.28). Catalysed by 5-methylthioadenosine/S-adenosylhomocysteine deaminase: ebA911.
* L-Homoserine => O-Acetyl-L-homoserine. Acetyl-CoA + L-Homoserine <=> CoA + O-Acetyl-L-homoserine (R01776, EC 2.3.1.31). Catalysed by homoserine O-acetyltransferase/O-succinyltransferase: metX.
* O-Acetyl-L-homoserine => L-Homocysteine. O-Acetyl-L-homoserine + Hydrogen sulfide <=> L-Homocysteine + Acetate (R01287, EC 2.5.1.49). Catalysed by O-acetylhomoserine (thiol)-lyase: metB, metY.
* O-Acetyl-L-homoserine => L-Homocysteine. O-Acetyl-L-homoserine + Thiosulfate + Thioredoxin + H+ <=> L-Homocysteine + Sulfite + Thioredoxin disulfide + Acetate (R02026). Catalysed by O-acetylhomoserine (thiol)-lyase: metB, metY.
* 2-Oxobutanoate <=> (S)-2-Aminobutanoate. (S)-2-Aminobutanoate + 2-Oxoglutarate <=> 2-Oxobutanoate + L-Glutamate (R10991, EC 2.6.1.42). Catalysed by branched-chain amino acid aminotransferase: ilvE (ebA993).
* (S)-2-Aminobutanoate => gamma-L-Glutamyl-L-2-aminobutyrate. ATP + L-Glutamate + (S)-2-Aminobutanoate <=> ADP + Orthophosphate + gamma-L-Glutamyl-L-2-aminobutyrate (R10993, EC 6.3.2.2). Catalysed by glutamate---cysteine ligase: ebA2547.
* O-Succinyl-L-homoserine => L-Homocysteine. O-Succinyl-L-homoserine + Hydrogen sulfide <=> L-Homocysteine + Succinate (R01288, EC 2.5.1.-). Catalysed by O-succinylhomoserine sulfhydrylase: metZ (ebA4785).
* L-Cysteine <=> Pyruvate. L-Cysteine + H2O <=> Hydrogen sulfide + Pyruvate + Ammonia (R00782, EC 4.4.1.13). Catalysed by cysteine-S-conjugate beta-lyase: ebA3862.
* Mercaptopyruvate => Pyruvate. Mercaptopyruvate + Thioredoxin <=> Hydrogen sulfide + Pyruvate + Thioredoxin disulfide (R03105, EC 2.8.1.2). Catalysed by thiosulfate/3-mercaptopyruvate sulfurtransferase: tst (ebA4460).
* L-Cystine => Thiocysteine. L-Cystine + H2O <=> Pyruvate + Ammonia + Thiocysteine (R02408, EC 4.4.1.13). Catalysed by cysteine-S-conjugate beta-lyase: ebA3862.
* O-Phospho-L-serine <=> 3-Phosphonooxypyruvate. O-Phospho-L-serine + 2-Oxoglutarate <=> 3-Phosphonooxypyruvate + L-Glutamate (R04173, EC 2.6.1.52). Catalysed by phosphoserine aminotransferase: serC (ebA907).
* 3-Phosphonooxypyruvate <=> 3-Phospho-D-glycerate. 3-Phospho-D-glycerate + NAD+ <=> 3-Phosphonooxypyruvate + NADH + H+ (R01513, EC 1.1.1.95). Catalysed by D-3-phosphoglycerate dehydrogenase / 2-oxoglutarate reductase: serA (ebA6869).
* O-Phospho-L-serine => L-Cysteine. O-Phospho-L-serine + Hydrogen sulfide <=> L-Cysteine + Orthophosphate (R07274, EC 2.5.1.47). Catalysed by cysteine synthase: cysK.
* O-Acetyl-L-serine => S-Sulfo-L-cysteine. O-Acetyl-L-serine + Thiosulfate <=> S-Sulfo-L-cysteine + Acetate (R03132, EC 2.5.1.144). Catalysed by S-sulfo-L-cysteine synthase (O-acetyl-L-serine-dependent): cysM (ebA896).
* (2R)-3-Sulfolactate <=> 3-Sulfopyruvate. (2R)-3-Sulfolactate + NAD+ <=> 3-Sulfopyruvate + NADH + H+ (R07136, EC 1.1.1.37). Catalysed by malate dehydrogenase: mdh (ebA6695).

## Modules complete in this genome
* Cysteine biosynthesis, serine => cysteine (M00021)
